UDP-alpha-D-xylose biosynthesis in Anhinga anhinga

Class: Nucleotide-sugar biosynthesis. Proteins placed by automatic annotation (unreviewed entries).

Sub-pathway: UDP-alpha-D-xylose from UDP-alpha-D-glucuronate
Step 1 of 1: UDP-glucuronate decarboxylase (EC 4.1.1.35). Genes: Uxs1 (ANHANH_R03413, A0A851PJY8)
  UDP-alpha-D-glucuronate + H(+) = UDP-alpha-D-xylose + CO2 [RHEA:23916]
